L-arginine biosynthesis in Pelagerythrobacter marensis

Class: Amino-acid biosynthesis. Proteins placed by automatic annotation (unreviewed entries).

Sub-pathway: N(2)-acetyl-L-ornithine from L-glutamate
Step 1 of 4: amino-acid N-acetyltransferase (EC 2.3.1.1); glutamate N-acetyltransferase (EC 2.3.1.35). Genes: argJ (AM2010_1072, A0A0G3X7I5)
  L-glutamate + acetyl-CoA = N-acetyl-L-glutamate + CoA + H(+) [RHEA:24292]
  N(2)-acetyl-L-ornithine + L-glutamate = N-acetyl-L-glutamate + L-ornithine [RHEA:15349]
Step 2 of 4: acetylglutamate kinase (EC 2.7.2.8). Genes: argB (AM2010_2443, A0A0G3XD06)
  N-acetyl-L-glutamate + ATP = N-acetyl-L-glutamyl 5-phosphate + ADP [RHEA:14629]
Step 3 of 4: N-acetyl-gamma-glutamyl-phosphate reductase (EC 1.2.1.38). Genes: argC (AM2010_411, A0A0G3X7X3)
  N-acetyl-L-glutamate 5-semialdehyde + phosphate + NADP(+) = N-acetyl-L-glutamyl 5-phosphate + NADPH + H(+) [RHEA:21588]
Step 4 of 4: acetylornithine transaminase (EC 2.6.1.11). Genes: argD (AM2010_2075, A0A0G3XAC0)
  N(2)-acetyl-L-ornithine + 2-oxoglutarate = N-acetyl-L-glutamate 5-semialdehyde + L-glutamate [RHEA:18049]

Sub-pathway: carbamoyl phosphate from bicarbonate
Step 1 of 1: carbamoyl-phosphate synthase (glutamine-hydrolyzing) (EC 6.3.5.5). Genes: carA (AM2010_832, A0A0G3X5V0)
  hydrogencarbonate + L-glutamine + 2 ATP + H2O = carbamoyl phosphate + L-glutamate + 2 ADP + phosphate + 2 H(+) [RHEA:18633]
  L-glutamine + H2O = L-glutamate + NH4(+) [RHEA:15889]
Step 1 of 1: carbamoyl-phosphate synthase (glutamine-hydrolyzing) (EC 6.3.5.5); carbamoyl-phosphate synthase (ammonia) (EC 6.3.4.16). Genes: carB (AM2010_834, A0A0G3X6U3)
  hydrogencarbonate + L-glutamine + 2 ATP + H2O = carbamoyl phosphate + L-glutamate + 2 ADP + phosphate + 2 H(+) [RHEA:18633]
  hydrogencarbonate + NH4(+) + 2 ATP = carbamoyl phosphate + 2 ADP + phosphate + 2 H(+) [RHEA:18029]

Sub-pathway: L-arginine from L-ornithine and carbamoyl phosphate
Step 2 of 3: argininosuccinate synthase (EC 6.3.4.5). Genes: argG (AM2010_555, A0A0G3X617)
  L-citrulline + L-aspartate + ATP = 2-(N(omega)-L-arginino)succinate + AMP + diphosphate + H(+) [RHEA:10932]
Step 3 of 3: argininosuccinate lyase (EC 4.3.2.1). Genes: argH (AM2010_1244, A0A0G3XA99)
  2-(N(omega)-L-arginino)succinate = fumarate + L-arginine [RHEA:24020]
